Histidine metabolism in Bacteroides coprophilus (metagenomic species pangenome msp_0114)
Subsystem of Gut microbiome atlas model msp_0114, a genome-scale metabolic model of Bacteroides coprophilus (metagenomic species pangenome msp_0114). It holds 10 reactions.
The model file names no subsystems; reactions are grouped by the subsystem or pathway that their identifiers have in BiGG, VMH, KEGG or MetaCyc, so a group may be only a fragment of its pathway.

1. 1-(5-Phospho-D-ribosyl)-ATP:pyrophosphate phosphoribosyl-transferase (rxn00789), EC 2.4.2.17
   ATP + PRPP -> PPi + Phosphoribosyl-ATP  (cytosol)

2. Phosphoribosyl-ATP pyrophosphohydrolase (rxn02834), EC 3.6.1.31
   H2O + Phosphoribosyl-ATP -> PPi + Phosphoribosyl-AMP  (cytosol)

3. 1-(5-phospho-D-ribosyl)-AMP 1,6-hydrolase (rxn02835), EC 3.5.4.19
   H2O + Phosphoribosyl-AMP <-> phosphoribosylformiminoaicar-phosphate  (cytosol)

4. N-(5'-Phospho-D-ribosylformimino)-5-amino-1- (rxn03175), EC 5.3.1.16
   phosphoribosylformiminoaicar-phosphate <-> phosphoribulosylformimino-AICAR-phosphate  (cytosol)

5. Imidazole-glycerol-3-phosphate synthase (rxn03135), EC 2.4.2.-, 4.1.3.-, 4.3.2.10
   L-Glutamine + phosphoribulosylformimino-AICAR-phosphate -> L-Glutamate + H+ + D-erythro-imidazol-glycerol-phosphate + AICAR  (cytosol)

6. 5-Formiminotetrahydrofolate:L-glutamate N-formiminotransferase (rxn01641), EC 2.1.2.5
   L-Glutamate + 5-Formiminotetrahydrofolate <-> Tetrahydrofolate + N-Formimino-L-glutamate  (cytosol)

7. 5-Amino-2-oxopentanoate:2-oxoglutarate aminotransferase (rxn02320), EC 2.6.1.9
   2-Oxoglutarate + L-histidinol-phosphate <-> L-Glutamate + imidazole acetol-phosphate  (cytosol)

8. D-erythro-1-(Imidazol-4-yl)glycerol 3-phosphate hydro-lyase (rxn02473), EC 4.2.1.19
   D-erythro-imidazol-glycerol-phosphate -> H2O + imidazole acetol-phosphate  (cytosol)

9. Nalpha-(beta-alanyl)-L-histidine hydrolase (rxn00865), EC 3.4.13.3, 3.4.13.20
   H2O + Carnosine <-> beta-Alanine + L-Histidine  (cytosol)

10. L-Histidinol-phosphate phosphohydrolase (rxn02160), EC 3.1.3.15
   H2O + L-histidinol-phosphate -> Phosphate + H+ + L-Histidinol  (cytosol)